Murein Biosynthesis in Legionella longbeachae NSW150
Subsystem of EMBL GEMs Legionella longbeachae NSW150, a genome-scale metabolic model of Legionella longbeachae NSW150. It holds 12 reactions and 8 genes.
The model file names no subsystems; reactions are grouped by the subsystem or pathway that their identifiers have in BiGG, VMH, KEGG or MetaCyc, so a group may be only a fragment of its pathway.

reaction | equation | compartment | EC | gene rule | PMID
MDDCP5pp: Murein D,D-carboxypeptidase (murein5p3p) (periplasm) | H2O + Two linked disacharide pentapeptide and tripeptide murein units (uncrosslinked, middle of chain) → D-Alanine + Two linked disacharide tetrapeptide and tripeptide murein units (uncrosslinked, middle of chain) | periplasm | 3.4.16.4 | dacB or dacB or LLO_RS09015 | -
MLDCP2Bpp: Murein L,D-carboxypeptidase (murein4p3p) (periplasm) | H2O + Two linked disacharide tetrapeptide and tripeptide murein units (uncrosslinked, middle of chain) → D-Alanine + Two linked disacharide tripeptide murein units (uncrosslinked, middle of chain) | periplasm | 3.4.17.13 | - | -
MPTG: Murein polymerizing transglycosylase | 2 Undecaprenyl-diphospho-N-acetylmuramoyl-(N-acetylglucosamine)-L-ala-D-glu-meso-2,6-diaminopimeloyl-D-ala-D-ala [cytosol] → 2 H+ [cytosol] + 2 Undecaprenyl diphosphate [cytosol] + Two linked disacharide pentapeptide murein units (uncrosslinked, middle of chain) [periplasm] | several | - | pbpC or LLO_RS06130 or LLO_RS04480 or (pbpC and murJ) or (murJ and LLO_RS04480) | -
MCTP1App: Murein crosslinking transpeptidase 1A:(A2pm->D-ala) (periplasm) | Two linked disacharide pentapeptide murein units (uncrosslinked, middle of chain) → D-Alanine + Two disacharide linked murein units, pentapeptide crosslinked tetrapeptide (A2pm->D-ala) (middle of chain) | periplasm | - | LLO_RS04405 or LLO_RS04480 or mrdA | -
MDDCP1pp: Murein D,D-carboxypeptidase (murein5px4p) (periplasm) | H2O + Two disacharide linked murein units, pentapeptide crosslinked tetrapeptide (A2pm->D-ala) (middle of chain) → D-Alanine + Two disacharide linked murein units, tetrapeptide corsslinked tetrapeptide (A2pm->D-ala) (middle of chain) | periplasm | 3.4.16.4 | dacB or dacB or LLO_RS09015 | -
MCTP1Bpp: Murein crosslinking transpeptidase 1B:(A2pm->A2pm) (periplasm) | Two linked disacharide pentapeptide murein units (uncrosslinked, middle of chain) → D-Alanyl-D-alanine + Two disacharide linked murein units, pentapeptide corsslinked tripeptide (A2pm->A2pm) (middle of chain) | periplasm | - | LLO_RS04480 | -
MDDCP3pp: Murein D,D-carboxypeptidase (murein5p5p) (periplasm) | H2O + Two linked disacharide pentapeptide murein units (uncrosslinked, middle of chain) → D-Alanine + Two linked disacharide pentapeptide and tetrapeptide murein units (uncrosslinked, middle of chain) | periplasm | 3.4.16.4 | dacB or dacB or LLO_RS09015 | -
MDDCP4pp: Murein D,D-carboxypeptidase (murein5p4p) (periplasm) | H2O + Two linked disacharide pentapeptide and tetrapeptide murein units (uncrosslinked, middle of chain) → D-Alanine + Two linked disacharide tetrapeptide murein units (uncrosslinked, middle of chain) | periplasm | 3.4.16.4 | dacB or dacB or LLO_RS09015 | -
MLDCP1Bpp: Murein L,D-carboxypeptidase (murein4p4p) (periplasm) | H2O + Two linked disacharide tetrapeptide murein units (uncrosslinked, middle of chain) → D-Alanine + Two linked disacharide tetrapeptide and tripeptide murein units (uncrosslinked, middle of chain) | periplasm | 3.4.17.13 | - | -
MPTG2: Murein polymerizing transglycosylase 2 (three linked units) | Undecaprenyl-diphospho-N-acetylmuramoyl-(N-acetylglucosamine)-L-ala-D-glu-meso-2,6-diaminopimeloyl-D-ala-D-ala [cytosol] + Two linked disacharide pentapeptide murein units (uncrosslinked, middle of chain) [periplasm] → H+ [cytosol] + Undecaprenyl diphosphate [cytosol] + Three linked disacharide pentapeptide murein units (uncrosslinked, middle of chain) [periplasm] | several | - | pbpC or LLO_RS04480 or (pbpC and murJ) or (murJ and LLO_RS04480) | -
MCTP2App: Murein crosslinking transpeptidase 1A:(A2pm->D-ala) (periplasm) | Three linked disacharide pentapeptide murein units (uncrosslinked, middle of chain) → 2 D-Alanine + Three disacharide linked murein units (pentapeptide crosslinked tetrapeptide (A2pm->D-ala) tetrapeptide corsslinked tetrapeptide (A2pm->D-ala)) (middle of chain) | periplasm | - | LLO_RS04405 or LLO_RS04480 or mrdA | -
MDDCP2pp: Murein D,D-carboxypeptidase (murein5px4px4p) (periplasm) | H2O + Three disacharide linked murein units (pentapeptide crosslinked tetrapeptide (A2pm->D-ala) tetrapeptide corsslinked tetrapeptide (A2pm->D-ala)) (middle of chain) → D-Alanine + Three disacharide linked murein units (tetrapeptide crosslinked tetrapeptide (A2pm->D-ala) & tetrapeptide corsslinked tetrapeptide (A2pm->D-ala)) (middle of chain) | periplasm | 3.4.16.4 | dacB or dacB or LLO_RS09015 | -

Genes: LLO_RS04405, LLO_RS04480, mrdA, dacB, LLO_RS09015, pbpC, LLO_RS06130, murJ